# Cell cycle organisation > DNA replication > endoreduplication

Organism: Setaria viridis
Source: MapMan bin assignment (PLAZA 5.0)

Cell cycle organisation > DNA replication > endoreduplication > somatic DNA topoisomerase VI complex (2):
- LOC117836121 (DNA topoisomerase 6 subunit A3)
- LOC117846009 (DNA topoisomerase 6 subunit B)

Identifier: 13.2.6
Parent bin: Cell cycle organisation > DNA replication
Child terms with annotated genes: Cell cycle organisation > DNA replication > endoreduplication > somatic DNA topoisomerase VI complex (2)
